Pathway: Phenylalanine, tyrosine and tryptophan biosynthesis - Desulfocurvibacter africanus subsp. africanus
KEGG pathway daf00400
Organism: Desulfocurvibacter africanus subsp. africanus (Prokaryotes > Bacteria > Thermodesulfobacteriota > Desulfocurvibacter)
Genes are placed on KEGG's reference pathway by orthology. The organism may not use every step.
Only part of this genome's gene assignments is listed here.
Class: Metabolism > Amino acid metabolism

Tryptophan biosynthesis, chorismate => tryptophan (module M00023, complete in this genome)
1. Chorismate => Anthranilate. Chorismate + Ammonia <=> Anthranilate + Pyruvate + H2O (R00985, EC 4.1.3.27). Catalysed by anthranilate synthase component I: Desaf_1876; anthranilate synthase component II: Desaf_1875. Alternatively: Chorismate + L-Glutamine <=> Anthranilate + Pyruvate + L-Glutamate (R00986, EC 4.1.3.27). Catalysed by anthranilate synthase component I: Desaf_1876; anthranilate synthase component II: Desaf_1875.
2. Anthranilate <=> N-(5-Phospho-D-ribosyl)anthranilate. Reaction R01073.
3. N-(5-Phospho-D-ribosyl)anthranilate <=> 1-(2-Carboxyphenylamino)-1-deoxy-D-ribulose 5-phosphate. Reaction R03509.
4. 1-(2-Carboxyphenylamino)-1-deoxy-D-ribulose 5-phosphate <=> Indoleglycerol phosphate. Reaction R03508.
5. Indoleglycerol phosphate <=> L-Tryptophan. L-Serine + Indoleglycerol phosphate <=> L-Tryptophan + D-Glyceraldehyde 3-phosphate + H2O (R02722, EC 4.2.1.20). Catalysed by tryptophan synthase alpha chain: Desaf_1870.

Further reactions
* Phenylpyruvate <=> L-Phenylalanine. L-Phenylalanine + 2-Oxoglutarate <=> Phenylpyruvate + L-Glutamate (R00694, EC 2.6.1.1, 2.6.1.9). Catalysed by aspartate aminotransferase: Desaf_0973; histidinol-phosphate aminotransferase: Desaf_1964, Desaf_2034; aspartate aminotransferase: Desaf_1752.
* 3-(4-Hydroxyphenyl)pyruvate <=> L-Tyrosine. L-Tyrosine + 2-Oxoglutarate <=> 3-(4-Hydroxyphenyl)pyruvate + L-Glutamate (R00734, EC 2.6.1.1, 2.6.1.9). Catalysed by aspartate aminotransferase: Desaf_0973; histidinol-phosphate aminotransferase: Desaf_1964, Desaf_2034; aspartate aminotransferase: Desaf_1752.
* Indoleglycerol phosphate <=> Indole. Indoleglycerol phosphate <=> Indole + D-Glyceraldehyde 3-phosphate (R02340, EC 4.2.1.20). Catalysed by tryptophan synthase alpha chain: Desaf_1870.
* Indole => L-Tryptophan. L-Serine + Indole <=> L-Tryptophan + H2O (R00674, EC 4.2.1.20). Catalysed by tryptophan synthase alpha chain: Desaf_1870.
* 6-Deoxy-5-ketofructose 1-phosphate + L-Aspartate 4-semialdehyde => 2-Amino-3,7-dideoxy-D-threo-hept-6-ulosonic acid. L-Aspartate 4-semialdehyde + 6-Deoxy-5-ketofructose 1-phosphate <=> 2-Amino-3,7-dideoxy-D-threo-hept-6-ulosonic acid + Hydroxypyruvaldehyde phosphate (R08568, EC 2.2.1.10). Catalysed by fructose-bisphosphate aldolase / 2-amino-3,7-dideoxy-D-threo-hept-6-ulosonate synthase: Desaf_1881.

Modules complete in this genome
* Tryptophan biosynthesis, chorismate => tryptophan (M00023)
